Serine biosynthesis in Melissococcus plutonius S1

Genome GCF_000747585.1 (Bacilli); 2 of 4 orthologous groups present.

- SerA, Phosphoglycerate dehydrogenase (COG0111; EC 1.1.1.95): MEPL_RS02280 (WP_268746626.1, 252 aa)
  (2R)-3-phosphoglycerate + NAD(+) = 3-phosphooxypyruvate + NADH + H(+)
- GlyA, Glycine/serine hydroxymethyltransferase (COG0112; EC 2.1.2.1): MEPL_RS06990 (WP_013774407.1, 412 aa)
  (6R)-5,10-methylene-5,6,7,8-tetrahydrofolate + glycine + H2O = (6S)-5,6,7,8-tetrahydrofolate + L-serine
Not found in this genome: SerC (COG1932), SerB (COG0560)
